Non-phosphorylated Entner-Doudoroff pathway in Opitutae bacterium ISCC 51

Genome GCA_014529665.2 (Verrucomicrobiota); 8 of 11 orthologous groups present.

- Gdh, Glucose 1-dehydrogenase (COG1063; EC 1.1.1.47): F7C95_01295 (QXD24571.1, 345 aa), F7C95_03945 (QXD25061.1, 358 aa), F7C95_04010 (QXD25074.1, 387 aa), F7C95_07235 (QXD25676.1, 339 aa), F7C95_10470 (QXD26339.1, 352 aa), F7C95_12410 (QXD22743.1, 342 aa), F7C95_15625 (QXD26391.1, 338 aa), F7C95_16130 (QXD23437.1, 338 aa)
  (1) D-glucose + NADP(+) = D-glucono-1,5-lactone + NADPH + H(+). (2) D-glucose + NAD(+) = D-glucono-1,5-lactone + NADH + H(+)
- Gld, Glucose 1-dehydrogenase (COG2303; EC 1.1.5.9): F7C95_04575 (QXD25181.1, 217 aa), F7C95_04580 (QXD25182.1, 356 aa), F7C95_08680 (QXD25943.1, 600 aa), F7C95_16605 (QXD23527.1, 568 aa)
  a quinone + D-glucose = D-glucono-1,5-lactone + a quinol
- Gnl, Gluconolactonase (COG3386; EC 3.1.1.17): F7C95_04290 (QXD25126.1, 321 aa), F7C95_05020 (QXD25262.1, 316 aa), F7C95_08385 (QXD26312.1, 47 aa), F7C95_10215 (QXD26336.1, 249 aa), F7C95_10485 (QXD22388.1, 342 aa), F7C95_12070 (QXD22681.1, 577 aa), F7C95_12105 (QXD22688.1, 335 aa), F7C95_12195 (QXD22703.1, 338 aa), F7C95_13050 (QXD22862.1, 736 aa), F7C95_14340 (QXD23104.1, 376 aa), F7C95_14350 (QXD23105.1, 333 aa), F7C95_16135 (QXD23438.1, 291 aa), F7C95_16280 (QXD23464.1, 292 aa), F7C95_18505 (QXD23882.1, 348 aa), F7C95_20105 (QXD24175.1, 290 aa)
  D-glucono-1,5-lactone + H2O = D-gluconate + H(+)
- GntF, Gluconate kinase (COG1070; EC 2.7.1.12): F7C95_00235 (QXD24373.1, 511 aa), F7C95_16550 (QXD23516.1, 494 aa)
  D-gluconate + ATP = 6-phospho-D-gluconate + ADP + H(+)
- Gad, Gluconate dehydratase (COG4948; EC 4.2.1.39): F7C95_00515 (QXD24426.1, 391 aa), F7C95_01640 (QXD24635.1, 377 aa), F7C95_02910 (QXD24872.1, 410 aa), F7C95_04065 (QXD25085.1, 271 aa), F7C95_04070 (QXD26433.1, 166 aa), F7C95_04415 (QXD25150.1, 424 aa), F7C95_04425 (QXD25152.1, 388 aa), F7C95_04505 (QXD25168.1, 413 aa), F7C95_04640 (QXD25193.1, 388 aa), F7C95_04795 (QXD25222.1, 415 aa), F7C95_04920 (QXD25246.1, 210 aa), F7C95_04925 (QXD25247.1, 247 aa), F7C95_04965 (QXD25253.1, 332 aa), F7C95_06855 (QXD25607.1, 410 aa), F7C95_07785 (QXD25774.1, 454 aa), F7C95_08455 (QXD25900.1, 363 aa), F7C95_08890 (QXD26435.1, 109 aa), F7C95_09275 (QXD26043.1, 419 aa), F7C95_09675 (QXD26117.1, 417 aa), F7C95_11770 (QXD22624.1, 385 aa), F7C95_11825 (QXD22635.1, 403 aa), F7C95_14120 (QXD23061.1, 422 aa), F7C95_14775 (QXD23181.1, 453 aa), F7C95_15215 (QXD23263.1, 463 aa), F7C95_16420 (QXD23490.1, 438 aa), F7C95_16590 (QXD23524.1, 401 aa), F7C95_20450 (QXD24242.1, 323 aa)
  D-gluconate = 2-dehydro-3-deoxy-D-gluconate + H2O
- CutA, Glyceraldehyde dehydrogenase large chain (COG1529; EC 1.2.99.8): F7C95_05435 (QXD25338.1, 765 aa), F7C95_05975 (QXD25440.1, 704 aa), F7C95_07195 (QXD25670.1, 764 aa)
  D-glyceraldehyde + A + H2O = (R)-glycerate + AH2 + H(+)
- CutC, Glyceraldehyde dehydrogenase small chain (COG2080; EC 1.2.99.8): F7C95_05440 (QXD25339.1, 158 aa), F7C95_05970 (QXD25439.1, 155 aa), F7C95_07200 (QXD25671.1, 156 aa)
  D-glyceraldehyde + A + H2O = (R)-glycerate + AH2 + H(+)
- GarK, Glycerate 2-kinase (COG1929; EC 2.7.1.165): F7C95_20775 (QXD24303.1, 385 aa)
  (R)-glycerate + ATP = (2R)-2-phosphoglycerate + ADP + H(+)
Not found in this genome: GntK (COG3265), CutB (COG1319), GckA (COG2379)
